# Protein homeostasis > ubiquitin-proteasome system > ubiquitin-fold protein conjugation > ubiquitin conjugation (ubiquitylation) > ubiquitin-ligase E3 activities > RING-domain E3 ligase activities > E3 ubiquitin ligase (FLY)

Organism: Aegilops tauschii
Source: MapMan bin assignment (PLAZA 5.0)

Genes assigned to this bin (1):
- AET2Gv20486500

Identifier: 19.2.2.1.4.3.8
Parent bin: Protein homeostasis > ubiquitin-proteasome system > ubiquitin-fold protein conjugation > ubiquitin conjugation (ubiquitylation) > ubiquitin-ligase E3 activities > RING-domain E3 ligase activities
